TCA cycle in Gemmatimonadaceae bacterium strain 138

Genome GCA_030623315.1 (Other_Bacteria); 12 of 16 orthologous groups present.

- GltA, Citrate synthase (COG0372; EC 2.3.3.16): Strain138_000377 (WKW11142.1, 447 aa)
- AcnA, Aconitase A (COG1048; EC 4.2.1.3): Strain138_002429 (WKW13114.1, 919 aa)
- Icd, Isocitrate dehydrogenase (COG0538; EC 1.1.1.42): Strain138_001545 (WKW12262.1, 414 aa)
- LeuB, Isocitrate dehydrogenase (COG0473; EC 1.1.1.42): Strain138_002298 (WKW12986.1, 342 aa)
- SucA, 2-oxoglutarate dehydrogenase complex, dehydrogenase (E1) component (COG0567; EC 1.2.4.2): Strain138_000210 (WKW10977.1, 917 aa)
- SucD, Succinyl-CoA synthetase, alpha subunit (COG0074; EC 6.2.1.5): Strain138_001490 (WKW12208.1, 290 aa)
- SucC, Succinyl-CoA synthetase, beta subunit (COG0045; EC 6.2.1.5): Strain138_001491 (WKW12209.1, 379 aa)
- SdhA, Succinate dehydrogenase, flavoprotein subunit (COG1053; EC 1.3.5.1): Strain138_001519 (WKW12236.1, 640 aa)
- SdhB/FrdB, Succinate dehydrogenase, Fe-S protein subunit (COG0479; EC 1.3.5.1): Strain138_001518 (WKW12235.1, 265 aa)
- TtdA, Fumarate hydratase class I, N-terminal domain (COG1951; EC 4.2.1.2): Strain138_000076 (WKW10844.1, 508 aa)
- FumA, Fumarate hydratase class I, C-terminal domain (COG1838; EC 4.2.1.2): Strain138_000076 (WKW10844.1, 508 aa)
- Mdh, Malate dehydrogenase (COG0039; EC 1.1.1.37): Strain138_001521 (WKW12238.1, 309 aa)
Not found in this genome: AcnB (COG1049), IcdM (COG2838), FumC (COG0114), AllD (COG2055)
